# Protein export - Actinospongiicola halichondriae
KEGG pathway ahai03060
Organism: Actinospongiicola halichondriae (Prokaryotes > Bacteria > Actinomycetota > Actinospongiicola)
Projected from a reference pathway through KEGG orthologs, so not all of it need apply to this organism.
Only part of this genome's gene assignments is listed here.
Class: Genetic Information Processing > Folding, sorting and degradation

Genes
secA (AB8619_12350): preprotein translocase subunit SecA [K03070; EC 7.4.2.8]
secE (AB8619_16250): preprotein translocase subunit SecE [K03073]
secF (AB8619_09470): preprotein translocase subunit SecF [K03074]
secG (AB8619_07245): preprotein translocase subunit SecG [K03075]
secY (AB8619_16030): preprotein translocase subunit SecY [K03076]
lspA (AB8619_06590): signal peptidase II [K03101; EC 3.4.23.36]
ffh (AB8619_05375): signal recognition particle subunit SRP54 [K03106; EC 3.6.5.4]
ftsY (AB8619_05365): fused signal recognition particle receptor [K03110]
tatA (AB8619_04010): sec-independent protein translocase protein TatA [K03116]
tatB (AB8619_08335): sec-independent protein translocase protein TatB [K03117]
tatC (AB8619_08340): sec-independent protein translocase protein TatC [K03118]
